Organism: Arthrobotrys flagrans. Proteins placed by automatic annotation (unreviewed entries).

Sub-pathway: prephenate from chorismate
Step 1 of 1: chorismate mutase (EC 5.4.99.5). Genes: DFL_003219 (A0A437A197)
  chorismate = prephenate [RHEA:13897]

Pathway: prephenate biosynthesis (metabolic intermediate biosynthesis) in Arthrobotrys flagrans.
